Organism: Stackebrandtia albiflava. Proteins placed by automatic annotation (unreviewed entries).

Member: phosphoenolpyruvate carboxykinase (GTP) (EC 4.1.1.32). Genes: pckG (LX16_5026, A0A562UPK6)
  oxaloacetate + GTP = phosphoenolpyruvate + GDP + CO2 [RHEA:10388]
Member: fructose-bisphosphatase (EC 3.1.3.11). Genes: LX16_5034 (A0A562UPL3)
  beta-D-fructose 1,6-bisphosphate + H2O = beta-D-fructose 6-phosphate + phosphate [RHEA:11064]
Member: triose-phosphate isomerase (EC 5.3.1.1). Genes: tpiA (LX16_1511, A0A562VD95)
  D-glyceraldehyde 3-phosphate = dihydroxyacetone phosphate [RHEA:18585]

Pathway: gluconeogenesis (carbohydrate biosynthesis) in Stackebrandtia albiflava.
